Isopentenyl diphosphate biosynthesis via DXP pathway in Caulobacter vibrioides OR37

Class: Isoprenoid biosynthesis. Proteins placed by automatic annotation (unreviewed entries).

Sub-pathway: isopentenyl diphosphate from 1-deoxy-D-xylulose 5-phosphate
Step 1 of 6: 1-deoxy-D-xylulose-5-phosphate reductoisomerase (EC 1.1.1.267). Genes: dxr (OR37_00166, R0D526)
  2-C-methyl-D-erythritol 4-phosphate + NADP(+) = 1-deoxy-D-xylulose 5-phosphate + NADPH + H(+) [RHEA:13717]
Step 3 of 6: 4-(cytidine 5'-diphospho)-2-C-methyl-D-erythritol kinase (EC 2.7.1.148). Genes: ispE (OR37_02472, R0EK69)
  4-CDP-2-C-methyl-D-erythritol + ATP = 4-CDP-2-C-methyl-D-erythritol 2-phosphate + ADP + H(+) [RHEA:18437]
Step 4 of 6: 2-C-methyl-D-erythritol 2,4-cyclodiphosphate synthase (EC 4.6.1.12); 2-C-methyl-D-erythritol 4-phosphate cytidylyltransferase (EC 2.7.7.60). Genes: ispDF (OR37_00347, R0EPS6)
  4-CDP-2-C-methyl-D-erythritol 2-phosphate = 2-C-methyl-D-erythritol 2,4-cyclic diphosphate + CMP [RHEA:23864]
  2-C-methyl-D-erythritol 4-phosphate + CTP + H(+) = 4-CDP-2-C-methyl-D-erythritol + diphosphate [RHEA:13429]
Step 5 of 6: (E)-4-hydroxy-3-methylbut-2-enyl-diphosphate synthase (flavodoxin) (EC 1.17.7.3). Genes: ispG (OR37_02988, R0EJ02)
  (2E)-4-hydroxy-3-methylbut-2-enyl diphosphate + oxidized [flavodoxin] + H2O + 2 H(+) = 2-C-methyl-D-erythritol 2,4-cyclic diphosphate + reduced [flavodoxin] [RHEA:43604]
Step 6 of 6: 4-hydroxy-3-methylbut-2-enyl diphosphate reductase (EC 1.17.7.4). Genes: ispH (OR37_00622, R0ECZ7)
  isopentenyl diphosphate + 2 oxidized [2Fe-2S]-[ferredoxin] + H2O = (2E)-4-hydroxy-3-methylbut-2-enyl diphosphate + 2 reduced [2Fe-2S]-[ferredoxin] + 2 H(+) [RHEA:24488]
  dimethylallyl diphosphate + 2 oxidized [2Fe-2S]-[ferredoxin] + H2O = (2E)-4-hydroxy-3-methylbut-2-enyl diphosphate + 2 reduced [2Fe-2S]-[ferredoxin] + 2 H(+) [RHEA:24825]
